Proline biosynthesis I

Organism: Oryza barthii
Source: Plant Reactome R-OBA-1119631; GO: L-proline biosynthetic process (GO:0055129)

Inferred computationally, by protein orthology, from the curated rice pathway; names of forms and residue numbers follow that pathway's proteins.

Parent pathway: Amino acid biosynthesis

Steps in order:

1. glutamate 5-kinase
Inputs: L-Glu + ATP
Outputs: L-glutamate-5-phosphate + ADP
Location: cytosol
Enzyme or catalyst: OBART05G18960, glutamate 5-kinase activity (EC 2.7.2.11)
Where:
  L-Glu = L-glutamate(1-)
  L-glutamate-5-phosphate = L-gamma-glutamyl phosphate
Follows, from another pathway: Glutaminase (in Citrulline biosynthesis)
Followed by: step 2

2. glutamate-5-semialdehyde dehydrogenase
Inputs: L-glutamate-5-phosphate + NADPH + H+
Outputs: L-Glu5S + Pi + NADP+
Location: cytosol
Enzyme or catalyst: OBART05G18960, glutamate-5-semialdehyde dehydrogenase (NADP+) activity (EC 1.2.1.41)
Where:
  L-Glu5S = L-glutamic 5-semialdehyde zwitterion
Leads on, in another pathway, to: ornithine aminotransferase (in Proline biosynthesis V (from arginine)); ornithine aminotransferase (L-glutamate-5-semialdehyde to L-ornithine) (in Citrulline biosynthesis)

Participating genes (1): OBART05G18960